A KEGG organism pathway
Organism: Agromyces badenianii (Prokaryotes > Bacteria > Actinomycetota > Agromyces)
Derived from the reference map by orthology, which does not show that the pathway is active here.

## Reactions
- Acarbose => Acarbose 7IV-phosphate. ATP + Acarbose <=> ADP + Acarbose 7IV-phosphate (R11184, EC 2.7.1.187). Catalysed by acarbose 7IV-phosphotransferase: DCE93_00270.
- D-Glucose 1-phosphate => dTDP-glucose. dTTP + D-Glucose 1-phosphate <=> Diphosphate + dTDP-glucose (R02328, EC 2.7.7.24). Catalysed by glucose-1-phosphate thymidylyltransferase: rfbA (DCE93_09785).
- dTDP-glucose => dTDP-4-oxo-6-deoxy-D-glucose. dTDP-glucose <=> dTDP-4-oxo-6-deoxy-D-glucose + H2O (R06513, EC 4.2.1.46). Catalysed by dTDP-glucose 4,6-dehydratase: rfbB (DCE93_09800).

## Compounds on the reference map, across all species
D-Glucose 1-phosphate; dTDP-glucose; dTDP-4-amino-4,6-dideoxy-D-glucose; Acarbose; dTDP-4-oxo-6-deoxy-D-glucose; Validamycin A; 2-epi-5-epi-Valiolone; 2-epi-5-epi-Valiolone 7-phosphate; 5-epi-Valiolone 7-phosphate; 5-epi-Valiolone; 2-Keto-5-epi-valiolone; Valienone; Valienone 7-phosphate; Salbostatin; Cetoniacytone A; Validoxylamine A; alpha-D-Sedoheptulopyranose 7-phosphate; Acarbose 7IV-phosphate; 5-epi-Valiolol 7-phosphate; 1-epi-Valienol 7-phosphate; 1,7-Diphospho-1-epi-valienol; NDP-1-epi-valienol 7-phosphate; dTDP-acarviose-7-phosphate; 1-epi-Valienol 1-phosphate; NDP-1-epi-valienol; Salbostatin 6'-phosphate; Validamine 7-phosphate; Validone 7-phosphate; Validoxylamine A 7'-phosphate; 2-Amino-5-epi-valiolone; 2-Aminovalienone; Cetoniacytone B; Validamycin B; Valienol 1-phosphate; GDP-valienol; Valienol 7-phosphate

Name of this pathway: Acarbose and validamycin biosynthesis - Agromyces badenianii
KEGG pathway agm00525
Class: Metabolism > Biosynthesis of other secondary metabolites

## Related pathways
- Pentose phosphate pathway; Amino sugar and nucleotide sugar metabolism
